One subsystem of EMBL GEMs Actinomyces dentalis DSM 19115, a genome-scale metabolic model of Actinomyces dentalis DSM 19115: 12 reactions and 1 gene.
The model file names no subsystems; reactions are grouped by the subsystem or pathway that their identifiers have in BiGG, VMH, KEGG or MetaCyc, so a group may be only a fragment of its pathway.

1. 3,4DHBZt2
   3,4-Dihydroxybenzoate [extracellular space] <=> 3,4-Dihydroxybenzoate [periplasm]

2. 3OXOADPt LPAREN ex RPAREN
   3-Oxoadipate [extracellular space] <=> 3-Oxoadipate [periplasm]

3. Fatty acid (dodecanoate) transport via facilitated irreversible diffusion (extracellular to periplasm)
   Dodecanoate (n-C12:0) [extracellular space] => Dodecanoate (n-C12:0) [periplasm]

4. Fe-enterobactin transport via ton system (extracellular)
   Fe-enterobactin [extracellular space] + H+ [periplasm] => H+ [cytosol] + Fe-enterobactin [periplasm]

5. Hexadecenoate transport via facilitated irreversible diffusion (extracellular to periplasm)
   Hexadecenoate (n-C16:1) [extracellular space] => Hexadecenoate (n-C16:1) [periplasm]

6. 4-hydroxyphenylacetate transport via diffusion (extracellular to periplasm)
   4-Hydroxyphenylacetate [extracellular space] <=> 4-Hydroxyphenylacetate [periplasm]
   Genes: G446_RS0111195 [WP_051285944_1]

7. Octadecanoate transport via facilitated irreversible diffusion (extracellular to periplasm)
   Octadecanoate (n-C18:0) [extracellular space] => Octadecanoate (n-C18:0) [periplasm]

8. Octadecenoate (n-C18:1) transport via facilitated irreversible diffusion (extracellular to periplasm)
   Octadecenoate (n-C18:1) [extracellular space] => Octadecenoate (n-C18:1) [periplasm]

9. Protoheme transport irreversible out via diffusion (periplasm to extracellular)
   Protoheme [periplasm] => Protoheme [extracellular space]

10. Salmochelin S4 Fe III transport via ton system extracellular
   H+ [periplasm] + Salmochelin-S4-Fe-III [extracellular space] => H+ [cytosol] + Salmochelin-S4-Fe-III [periplasm]

11. Tetradecanoate transport via facilitated irreversible diffusion (extracellular to periplasm)
   Tetradecanoate (n-C14:0) [extracellular space] => Tetradecanoate (n-C14:0) [periplasm]

12. Tetradecenoate transport via facilitated irreversible diffusion (extracellular to periplasm)
   Tetradecenoate (n-C14:1) [extracellular space] => Tetradecenoate (n-C14:1) [periplasm]

Subsystem: Transport, Outer Membrane